MapMan bin: RNA processing > RNA surveillance > exosome complex > associated co-factor activities > Nuclear Exosome Targeting (NEXT) activation complex > RNA helicase component MTR4/HEN2
Species: Punica granatum
Database: MapMan bin assignment (PLAZA 5.0)
Identifier: 16.4.1.2.3.1
Parent bin: RNA processing > RNA surveillance > exosome complex > associated co-factor activities > Nuclear Exosome Targeting (NEXT) activation complex

Genes assigned to this bin (2):
- PGR042G3645
- PGR142G2022
